Organism: Marchantia polymorpha
Source: MapMan bin assignment (PLAZA 5.0)

Genes assigned to this bin (23):
Mapoly0004s0047, Mapoly0008s0060, Mapoly0009s0166, Mapoly0011s0037, Mapoly0046s0060, Mapoly0050s0090, Mapoly0051s0062, Mapoly0058s0090, Mapoly0060s0092, Mapoly0080s0037, Mapoly0084s0032, Mapoly0093s0018, Mapoly0093s0069, Mapoly0097s0062, Mapoly0152s0027, Mapoly0153s0039, Mapoly0173s0030, Mapoly0176s0008, Mapoly0721s0001, Mapoly0817s0001, Mapoly1185s0001, Mapoly1803s0001, Mapoly3661s0001

MapMan bin: RNA biosynthesis > transcriptional regulation > transcription factor (AS2/LOB)
Identifier: 15.5.24
Parent bin: RNA biosynthesis > transcriptional regulation
